Target: Sacs
Organism: Rattus norvegicus (translated from human by orthology)
Evidence: text mining, prediction, high-throughput screens or automatic expansion of pathway diagrams; not curated as such by hand
Identifier: D4A1D3

Text-mined or predicted regulation:
- Esr1 regulates transcription of Sacs [HTRIdb, PAZAR, DoRothEA confidence D; PMID 18414489]
- Transcription factors without a cited paper, each regulates transcription of Sacs: A0A8I5ZMQ8, Egr1, Ets1, Fos, Foxa1, Foxp1, Gata2, Gata3, Mitf, Prdm14, Spi1, Tfap2c, Tp53 [PAZAR, DoRothEA confidence D]